L-isoleucine biosynthesis in Grimontia hollisae CIP 101886

Class: Amino-acid biosynthesis. Proteins placed by automatic annotation (unreviewed entries).

Sub-pathway: 2-oxobutanoate from L-threonine
Step 1 of 1: threonine ammonia-lyase (EC 4.3.1.19). Genes: ilvA (VHA_000077, D0I2W4)
  L-threonine = 2-oxobutanoate + NH4(+) [RHEA:22108]

Sub-pathway: L-isoleucine from 2-oxobutanoate
Step 1 of 4: acetolactate synthase (EC 2.2.1.6). Genes: VHA_000073 (D0I2W0), VHA_002022 (D0I8E7), VHA_002023 (D0I8E8)
  2 pyruvate + H(+) = (2S)-2-acetolactate + CO2 [RHEA:25249]
Step 2 of 4: ketol-acid reductoisomerase (NADP(+)) (EC 1.1.1.86); ketol-acid reductoisomerase [NAD(P)(+)] (EC 1.1.1.383). Genes: ilvC (VHA_000614, D0I4E9)
  (2R)-2,3-dihydroxy-3-methylbutanoate + NADP(+) = (2S)-2-acetolactate + NADPH + H(+) [RHEA:22068]
  (2R,3R)-2,3-dihydroxy-3-methylpentanoate + NADP(+) = (S)-2-ethyl-2-hydroxy-3-oxobutanoate + NADPH + H(+) [RHEA:13493]
Step 3 of 4: dihydroxy-acid dehydratase (EC 4.2.1.9). Genes: ilvD (VHA_000076, D0I2W3)
  (2R)-2,3-dihydroxy-3-methylbutanoate = 3-methyl-2-oxobutanoate + H2O [RHEA:24809]
  (2R,3R)-2,3-dihydroxy-3-methylpentanoate = (S)-3-methyl-2-oxopentanoate + H2O [RHEA:27694]
Step 4 of 4: branched-chain-amino-acid transaminase (EC 2.6.1.42). Genes: ilvE (VHA_000075, D0I2W2)
  L-leucine + 2-oxoglutarate = 4-methyl-2-oxopentanoate + L-glutamate [RHEA:18321]
  L-valine + 2-oxoglutarate = 3-methyl-2-oxobutanoate + L-glutamate [RHEA:24813]
  L-isoleucine + 2-oxoglutarate = (S)-3-methyl-2-oxopentanoate + L-glutamate [RHEA:24801]
